Pathway: Ascorbate and aldarate metabolism - Desulfosporosinus acidiphilus
KEGG pathway dai00053
Organism: Desulfosporosinus acidiphilus (Prokaryotes > Bacteria > Clostridia > Desulfosporosinus)
The steps and any description are KEGG's general ones. This genome's genes are matched to them by orthology.
Class: Metabolism > Carbohydrate metabolism

Reactions
L-Ribulose 5-phosphate <=> D-Xylulose 5-phosphate (R05850, EC 5.1.3.4). Catalysed by L-ribulose-5-phosphate 4-epimerase: Desaci_1050.
D-Glucuronolactone <=> D-Glucarate. D-Glucuronolactone + NAD+ + 2 H2O <=> D-Glucarate + NADH + H+ (R02957, EC 1.2.1.3). Catalysed by aldehyde dehydrogenase (NAD+): Desaci_3591.
2,5-Dioxopentanoate <=> 2-Oxoglutarate. 2,5-Dioxopentanoate + NADP+ + H2O <=> 2-Oxoglutarate + NADPH + H+ (R00264, EC 1.2.1.3). Catalysed by aldehyde dehydrogenase (NAD+): Desaci_3591.
